Organism: Exophiala oligosperma. Proteins placed by automatic annotation (unreviewed entries).

Sub-pathway: (4-hydroxyphenyl)pyruvate from prephenate (NADP(+) route)
Step 1 of 1: prephenate dehydrogenase (NADP(+)) (EC 1.3.1.13). Genes: PV06_00489 (A0A0D2DZ12)
  prephenate + NADP(+) = 3-(4-hydroxyphenyl)pyruvate + CO2 + NADPH [RHEA:21640]

Pathway: L-tyrosine biosynthesis (amino-acid biosynthesis) in Exophiala oligosperma.
